A KEGG organism pathway
Organism: Corynebacterium provencense (Prokaryotes > Bacteria > Actinomycetota > Corynebacterium)
Derived from the reference map by orthology, which does not show that the pathway is active here.

Reaction sequence 1:
1) L-Glutamyl-tRNA(Glu) => (S)-4-Amino-5-oxopentanoate. L-Glutamyl-tRNA(Glu) + NADPH + H+ <=> (S)-4-Amino-5-oxopentanoate + tRNA(Glu) + NADP+ (R04109, EC 1.2.1.70). Catalysed by glutamyl-tRNA reductase: hemA (Csp1_05230).
2) (S)-4-Amino-5-oxopentanoate => 5-Aminolevulinate. 5-Aminolevulinate <=> (S)-4-Amino-5-oxopentanoate (R02272, EC 5.4.3.8). Catalysed by glutamate-1-semialdehyde 2,1-aminomutase: hemL_1 (Csp1_05300), hemL_2 (Csp1_11120).
3) 5-Aminolevulinate => Porphobilinogen. 2 5-Aminolevulinate <=> Porphobilinogen + 2 H2O (R00036, EC 4.2.1.24). Catalysed by porphobilinogen synthase: hemB (Csp1_05260).
4) Porphobilinogen => Hydroxymethylbilane. 4 Porphobilinogen + H2O <=> Hydroxymethylbilane + 4 Ammonia (R00084, EC 2.5.1.61). Catalysed by hydroxymethylbilane synthase: hemC (Csp1_05240).
5) Hydroxymethylbilane => Uroporphyrinogen III. Hydroxymethylbilane <=> Uroporphyrinogen III + H2O (R03165, EC 4.2.1.75). Catalysed by uroporphyrinogen-III synthase: Csp1_06130; uroporphyrinogen III methyltransferase / synthase: nasF (Csp1_05250).
6) Uroporphyrinogen III => Coproporphyrinogen III. Uroporphyrinogen III <=> Coproporphyrinogen III + 4 CO2 (R03197, EC 4.1.1.37). Catalysed by uroporphyrinogen decarboxylase: hemE (Csp1_12820).
7) Coproporphyrinogen III => Coproporphyrin III. Coproporphyrinogen III + 3 Oxygen <=> Coproporphyrin III + 3 Hydrogen peroxide (R04178, EC 1.3.3.15). Catalysed by protoporphyrinogen/coproporphyrinogen III oxidase: hemY (Csp1_12830).
8) Coproporphyrin III => Fe-coproporphyrin III. Fe-coproporphyrin III + 2 H+ <=> Coproporphyrin III + Fe2+ (R11329, EC 4.99.1.9). Catalysed by protoporphyrin/coproporphyrin ferrochelatase: hemH_1 (Csp1_04400), hemH_2 (Csp1_20540).
9) Fe-coproporphyrin III => Heme. Fe-coproporphyrin III + 2 Hydrogen peroxide <=> Heme + 2 CO2 + 4 H2O (R11522, EC 1.3.98.5). Catalysed by hydrogen peroxide-dependent heme synthase: Csp1_12840.

Reaction sequence 2:
1) L-Glutamyl-tRNA(Glu) => (S)-4-Amino-5-oxopentanoate. Reaction R04109 (hemA), as in step 1 of reaction sequence 1.
2) (S)-4-Amino-5-oxopentanoate => 5-Aminolevulinate. Reaction R02272 (hemL_1, hemL_2), as in step 2 of reaction sequence 1.
3) 5-Aminolevulinate => Porphobilinogen. Reaction R00036 (hemB), as in step 3 of reaction sequence 1.
4) Porphobilinogen => Hydroxymethylbilane. Reaction R00084 (hemC), as in step 4 of reaction sequence 1.
5) Hydroxymethylbilane => Uroporphyrinogen III. Reaction R03165 (Csp1_06130, nasF), as in step 5 of reaction sequence 1.
6) Uroporphyrinogen III => Precorrin 2. 2 S-Adenosyl-L-methionine + Uroporphyrinogen III <=> 2 S-Adenosyl-L-homocysteine + Precorrin 2 (R03194, EC 2.1.1.107). Catalysed by uroporphyrin-III C-methyltransferase / precorrin-2 dehydrogenase / sirohydrochlorin ferrochelatase: cysG (Csp1_06140); uroporphyrin-III C-methyltransferase: sumT (Csp1_11980); uroporphyrinogen III methyltransferase / synthase: nasF.
7) Precorrin 2 => Sirohydrochlorin. Precorrin 2 + NAD+ <=> Sirohydrochlorin + NADH + H+ (R03947, EC 1.3.1.76). Catalysed by uroporphyrin-III C-methyltransferase / precorrin-2 dehydrogenase / sirohydrochlorin ferrochelatase: cysG.
8) Sirohydrochlorin => Siroheme. Siroheme + 2 H+ <=> Fe2+ + Sirohydrochlorin (R02864, EC 4.99.1.4). Catalysed by uroporphyrin-III C-methyltransferase / precorrin-2 dehydrogenase / sirohydrochlorin ferrochelatase: cysG.

Reaction sequence 3 (genes listed for only part of it):
1) L-Glutamate => L-Glutamyl-tRNA(Glu). tRNA(Glu) + L-Glutamate + ATP <=> L-Glutamyl-tRNA(Glu) + Diphosphate + AMP (R05578, EC 6.1.1.17). Catalysed by glutamyl-tRNA synthetase: gltX_1 (Csp1_03980), gltX_2 (Csp1_11010).
2) L-Glutamyl-tRNA(Glu) => (S)-4-Amino-5-oxopentanoate. Reaction R04109 (hemA), as in step 1 of reaction sequence 1.
3) (S)-4-Amino-5-oxopentanoate => 5-Aminolevulinate. Reaction R02272 (hemL_1, hemL_2), as in step 2 of reaction sequence 1.
4) 5-Aminolevulinate => Porphobilinogen. Reaction R00036 (hemB), as in step 3 of reaction sequence 1.
5) Porphobilinogen => Hydroxymethylbilane. Reaction R00084 (hemC), as in step 4 of reaction sequence 1.
6) Hydroxymethylbilane => Uroporphyrinogen III. Reaction R03165 (Csp1_06130, nasF), as in step 5 of reaction sequence 1.
7) Uroporphyrinogen III => Coproporphyrinogen III. Reaction R03197 (hemE), as in step 6 of reaction sequence 1.
8) Coproporphyrinogen III => Protoporphyrinogen IX. Reaction R03220 or R06895. No gene is listed for this step.
9) Protoporphyrinogen IX => Protoporphyrin. Protoporphyrinogen IX + 3 Oxygen <=> Protoporphyrin + 3 Hydrogen peroxide (R03222, EC 1.3.3.4). Catalysed by protoporphyrinogen/coproporphyrinogen III oxidase: hemY.
10) Protoporphyrin => Heme. Protoporphyrin + Fe2+ <=> Heme + 2 H+ (R00310, EC 4.98.1.1). Catalysed by protoporphyrin/coproporphyrin ferrochelatase: hemH_1, hemH_2.

Further reactions:
  Sirohydrochlorin => Cobalt-sirohydrochlorin. Sirohydrochlorin + Cobalt ion <=> Cobalt-sirohydrochlorin + 2 H+ (R05807, EC 4.99.1.3). Catalysed by sirohydrochlorin cobaltochelatase: Csp1_03400.
  Dimethylbenzimidazole => N1-(5-Phospho-alpha-D-ribosyl)-5,6-dimethylbenzimidazole. Nicotinate D-ribonucleotide + Dimethylbenzimidazole <=> Nicotinate + N1-(5-Phospho-alpha-D-ribosyl)-5,6-dimethylbenzimidazole + H+ (R04148, EC 2.4.2.21). Catalysed by nicotinate-nucleotide--dimethylbenzimidazole phosphoribosyltransferase: cobT (Csp1_16870).
  N1-(5-Phospho-alpha-D-ribosyl)-5,6-dimethylbenzimidazole => alpha-Ribazole. N1-(5-Phospho-alpha-D-ribosyl)-5,6-dimethylbenzimidazole + H2O <=> alpha-Ribazole + Orthophosphate (R04594, EC 3.1.3.73). Catalysed by ribonuclease H / adenosylcobalamin/alpha-ribazole phosphatase: pspA (Csp1_17210).
  Uroporphyrinogen I => Coproporphyrinogen I. Uroporphyrinogen I <=> Coproporphyrinogen I + 4 CO2 (R04972, EC 4.1.1.37). Catalysed by uroporphyrinogen decarboxylase: hemE.
  Fe2+ => Fe3+. Oxygen + 4 Fe2+ + 4 H+ <=> 4 Fe3+ + 2 H2O (R00078, EC 1.16.3.1). Catalysed by multicopper oxidase: mmcO (Csp1_26430).
  Heme => Heme O. Heme + H2O + trans,trans-Farnesyl diphosphate <=> Heme O + Diphosphate (R07411, EC 2.5.1.141). Catalysed by heme o synthase: ctaB (Csp1_13840).
  Heme O => Heme A. Heme O + H2O + 2 Acceptor <=> Heme A + 2 Reduced acceptor (R07412, EC 1.17.99.9). Catalysed by heme a synthase: ctaA (Csp1_13890).
  Heme => Biliverdin + Fe2+. Heme + 6 Reduced ferredoxin + 3 Oxygen + 6 H+ <=> Biliverdin + Fe2+ + CO + 6 Oxidized ferredoxin + 3 H2O (R11579, EC 1.14.15.20). Catalysed by heme oxygenase (biliverdin-producing, ferredoxin): hmuO (Csp1_17100).

Name of this pathway: Porphyrin metabolism - Corynebacterium provencense
KEGG pathway cpre00860
Class: Metabolism > Metabolism of cofactors and vitamins

Modules complete in this genome:
  Siroheme biosynthesis, glutamyl-tRNA => siroheme (M00846)
  Heme biosynthesis, bacteria, glutamyl-tRNA => coproporphyrin III => heme (M00926)
